Polypeptide chain elongation in Seongchinamella sediminis

Class: Protein biosynthesis. Proteins placed by automatic annotation (unreviewed entries).

Other members. Genes: efp (DWB85_02900, A0A3L7E1Z6)
